MapMan bin: Carbohydrate metabolism > nucleotide sugar biosynthesis > UDP-N-acetylglucosamine biosynthesis > de novo biosynthesis > UDP-N-acetylglucosamine pyrophosphorylase
Species: Sorghum bicolor
Database: MapMan bin assignment (PLAZA 5.0)
Identifier: 3.13.9.1.4
Parent bin: Carbohydrate metabolism > nucleotide sugar biosynthesis > UDP-N-acetylglucosamine biosynthesis > de novo biosynthesis

Genes assigned to this bin (2):
- LOC8063962 (UDP-N-acetylglucosamine diphosphorylase 1)
- LOC8071176 (UDP-N-acetylglucosamine diphosphorylase 1)
